# Cysteine and methionine metabolism - Micavibrio aeruginosavorus ARL-13
KEGG pathway mai00270
Organism: Micavibrio aeruginosavorus ARL-13 (Prokaryotes > Bacteria > Bdellovibrionota > Micavibrio)
Derived from the reference map by orthology, which does not show that the pathway is active here.
Class: Metabolism > Amino acid metabolism

Cysteine and methionine are sulfur-containing amino acids. Cysteine is synthesized from serine through different pathways in different organism groups. In bacteria and plants, cysteine is converted from serine (via acetylserine) by transfer of hydrogen sulfide. In animals, methionine-derived homocysteine is used as sulfur source and its condensation product with serine (cystathionine) is converted to cysteine. Cysteine is metabolized to pyruvate in multiple routes. Methionine is an essential amino acid, which animals cannot synthesize. In bacteria and plants, methionine is synthesized from aspartate. S-Adenosylmethionine (SAM), synthesized from methionine and ATP, is a methyl group donor in many important transfer reactions including DNA methylation for regulation of gene expression. SAM may also be used to regenerate methionine in the methionine salvage pathway.

Cysteine biosynthesis, serine => cysteine (module M00021, complete in this genome):
1) L-Serine <=> O-Acetyl-L-serine. L-Serine + Acetyl-CoA <=> O-Acetyl-L-serine + CoA (R00586, EC 2.3.1.30). Catalysed by serine O-acetyltransferase: cysE (MICA_1617).
2) O-Acetyl-L-serine + Hydrogen sulfide => L-Cysteine. O-Acetyl-L-serine + Hydrogen sulfide <=> L-Cysteine + Acetate (R00897, EC 2.5.1.47). Catalysed by cysteine synthase: cysK (MICA_1618), MICA_911.

Methionine degradation (module M00035, partly present):
1) L-Methionine => S-Adenosyl-L-methionine. Orthophosphate + Diphosphate + S-Adenosyl-L-methionine <=> ATP + L-Methionine + H2O (R00177, EC 2.5.1.6). Catalysed by S-adenosylmethionine synthetase: metK (MICA_1118).
2) S-Adenosyl-L-methionine => S-Adenosyl-L-homocysteine. Reaction R04858. No gene is listed for this step.
3) S-Adenosyl-L-homocysteine => L-Homocysteine. S-Adenosyl-L-homocysteine + H2O <=> Adenosine + L-Homocysteine (R00192, EC 3.13.2.1). Catalysed by adenosylhomocysteinase: ahcY (MICA_131).
4) L-Serine + L-Homocysteine => L-Cystathionine. Reaction R01290. No gene is listed for this step.

Further reactions:
5'-Methylthioadenosine => S-Methyl-5-thio-D-ribose 1-phosphate. 5'-Methylthioadenosine + Orthophosphate <=> Adenine + S-Methyl-5-thio-D-ribose 1-phosphate (R01402, EC 2.4.2.28). Catalysed by purine-nucleoside/S-methyl-5'-thioadenosine phosphorylase / adenosine deaminase: MICA_937.
L-Aspartate => 4-Phospho-L-aspartate. ATP + L-Aspartate <=> ADP + 4-Phospho-L-aspartate (R00480, EC 2.7.2.4). Catalysed by aspartate kinase: MICA_1435.
4-Phospho-L-aspartate => L-Aspartate 4-semialdehyde. L-Aspartate 4-semialdehyde + Orthophosphate + NADP+ <=> 4-Phospho-L-aspartate + NADPH + H+ (R02291, EC 1.2.1.11). Catalysed by aspartate-semialdehyde dehydrogenase: asd (MICA_1928).
L-Aspartate 4-semialdehyde <=> L-Homoserine. L-Homoserine + NAD+ <=> L-Aspartate 4-semialdehyde + NADH + H+ (R01773, EC 1.1.1.3). Catalysed by homoserine dehydrogenase: MICA_1034.
L-Aspartate 4-semialdehyde <=> L-Homoserine. L-Homoserine + NADP+ <=> L-Aspartate 4-semialdehyde + NADPH + H+ (R01775, EC 1.1.1.3). Catalysed by homoserine dehydrogenase: MICA_1034.
Methanethiol => L-Methionine. O-Acetyl-L-homoserine + Methanethiol <=> L-Methionine + Acetate (R00651, EC 2.5.1.49). Catalysed by O-acetylhomoserine (thiol)-lyase: MICA_1026.
O-Acetyl-L-homoserine => L-Homocysteine. O-Acetyl-L-homoserine + Hydrogen sulfide <=> L-Homocysteine + Acetate (R01287, EC 2.5.1.49). Catalysed by O-acetylhomoserine (thiol)-lyase: MICA_1026.
O-Acetyl-L-homoserine => L-Homocysteine. O-Acetyl-L-homoserine + Thiosulfate + Thioredoxin + H+ <=> L-Homocysteine + Sulfite + Thioredoxin disulfide + Acetate (R02026). Catalysed by O-acetylhomoserine (thiol)-lyase: MICA_1026.
2-Oxobutanoate <=> (S)-2-Aminobutanoate. (S)-2-Aminobutanoate + 2-Oxoglutarate <=> 2-Oxobutanoate + L-Glutamate (R10991, EC 2.6.1.42). Catalysed by branched-chain amino acid aminotransferase: ilvE (MICA_943).
3-Sulfino-L-alanine => 3-Sulfinylpyruvate. 3-Sulfino-L-alanine + 2-Oxoglutarate <=> 3-Sulfinylpyruvate + L-Glutamate (R02619, EC 2.6.1.1). Catalysed by aspartate aminotransferase: MICA_1604, MICA_235.
Mercaptopyruvate => Pyruvate. Mercaptopyruvate + Thioredoxin <=> Hydrogen sulfide + Pyruvate + Thioredoxin disulfide (R03105, EC 2.8.1.2). Catalysed by thiosulfate/3-mercaptopyruvate sulfurtransferase: MICA_1145.
L-Cysteine <=> Mercaptopyruvate. L-Cysteine + 2-Oxoglutarate <=> Mercaptopyruvate + Glutamate (R00896, EC 2.6.1.1). Catalysed by aspartate aminotransferase: MICA_1604, MICA_235.
L-Cysteate <=> 3-Sulfopyruvate. L-Cysteate + 2-Oxoglutarate <=> 3-Sulfopyruvate + L-Glutamate (R02433, EC 2.6.1.1). Catalysed by aspartate aminotransferase: MICA_1604, MICA_235.
O-Phospho-L-serine <=> 3-Phosphonooxypyruvate. O-Phospho-L-serine + 2-Oxoglutarate <=> 3-Phosphonooxypyruvate + L-Glutamate (R04173, EC 2.6.1.52). Catalysed by phosphoserine aminotransferase: MICA_99.
3-Phosphonooxypyruvate <=> 3-Phospho-D-glycerate. 3-Phospho-D-glycerate + NAD+ <=> 3-Phosphonooxypyruvate + NADH + H+ (R01513, EC 1.1.1.95). Catalysed by D-3-phosphoglycerate dehydrogenase / 2-oxoglutarate reductase: serA (MICA_100).
O-Phospho-L-serine => L-Cysteine. O-Phospho-L-serine + Hydrogen sulfide <=> L-Cysteine + Orthophosphate (R07274, EC 2.5.1.47). Catalysed by cysteine synthase: cysK, MICA_911.
(2R)-3-Sulfolactate <=> 3-Sulfopyruvate. (2R)-3-Sulfolactate + NAD+ <=> 3-Sulfopyruvate + NADH + H+ (R07136, EC 1.1.1.37). Catalysed by malate dehydrogenase: mdh (MICA_643).

Modules complete in this genome:
Cysteine biosynthesis, serine => cysteine (M00021)
